Phosphatidylinositol phosphate biosynthesis in Mycobacteroides chelonae

Class: Phospholipid metabolism. Proteins placed by automatic annotation (unreviewed entries).

Member. Genes: BKG84_22590 (A0A1S1L1G9)
  a CDP-1,2-diacyl-sn-glycerol + 1D-myo-inositol 3-phosphate = a 1,2-diacyl-sn-glycero-3-phospho-(1D-myo-inositol-3-phosphate) + CMP + H(+) [RHEA:60504]
  1,2-di-(9Z-octadecenoyl)-sn-glycero-3-cytidine-5'-diphosphate + 1D-myo-inositol 3-phosphate = 1,2-di-(9Z-octadecenoyl)-sn-glycero-3-phospho-(1D-myo-inositol-3-phosphate) + CMP + H(+) [RHEA:61216]
